# Glycerolipid metabolism - Sulfuricella denitrificans
KEGG pathway sdr00561
Organism: Sulfuricella denitrificans (Prokaryotes > Bacteria > Betaproteobacteria > Sulfuricella)
Derived from the reference map by orthology, which does not show that the pathway is active here.
Class: Metabolism > Lipid metabolism

## Reactions
* 1-Acyl-sn-glycerol 3-phosphate => Phosphatidate. Phosphatidate + CoA <=> 1-Acyl-sn-glycerol 3-phosphate + Acyl-CoA (R02241, EC 2.3.1.51). Catalysed by 1-acyl-sn-glycerol-3-phosphate acyltransferase: SCD_n02566, SCD_n02773.
* Acyl phosphate + sn-Glycerol 3-phosphate => 1-Acyl-sn-glycerol 3-phosphate. Acyl phosphate + sn-Glycerol 3-phosphate <=> 1-Acyl-sn-glycerol 3-phosphate + Orthophosphate (R12241, EC 2.3.1.275). Catalysed by acyl phosphate:glycerol-3-phosphate acyltransferase: SCD_n02453.
* 1,2-Diacyl-sn-glycerol => Phosphatidate. ATP + 1,2-Diacyl-sn-glycerol <=> ADP + Phosphatidate (R02240, EC 2.7.1.107). Catalysed by diacylglycerol kinase (ATP): SCD_n02777.
* 1,2-Diacyl-sn-glycerol => 1,2-Diacyl-3-alpha-D-glucosyl-sn-glycerol. UDP-glucose + 1,2-Diacyl-sn-glycerol <=> UDP + 1,2-Diacyl-3-alpha-D-glucosyl-sn-glycerol (R10850, EC 2.4.1.337). Catalysed by 1,2-diacylglycerol 3-alpha-glucosyltransferase: SCD_n01902.
* D-Glycerate => 2-Phospho-D-glycerate. D-Glycerate + ATP <=> 2-Phospho-D-glycerate + ADP (R08572, EC 2.7.1.165). Catalysed by glycerate 2-kinase: SCD_n00324.
* Acyl-[acyl-carrier protein] => Acyl phosphate. Acyl-[acyl-carrier protein] + Orthophosphate <=> Acyl phosphate + Acyl-carrier protein (R12240, EC 2.3.1.274). Catalysed by phosphate acyltransferase: plsX (SCD_n01536).
